EMBL GEMs Cellulomonas iranensis NBRC 101100 JCM 18110: Cofactor and Prosthetic Group Biosynthesis
Organism: Cellulomonas iranensis NBRC 101100 JCM 18110
99 reactions and 91 genes.
The model file names no subsystems; reactions are grouped by the subsystem or pathway that their identifiers have in BiGG, VMH, KEGG or MetaCyc, so a group may be only a fragment of its pathway.

reaction | equation | compartment | EC | gene rule | PMID
4-amino-4-deoxychorismate synthase | Chorismate + L-Glutamine -> 4-amino-4-deoxychorismate + L-Glutamate | cytosol | 2.6.1.85 | WP_070319127.1 and WP_070320078.1 | -
4-aminobenzoate synthase | 4-amino-4-deoxychorismate -> 4-Aminobenzoate + H+ + Pyruvate | cytosol | 4.1.3.38 | WP_070318781.1 | -
1-deoxy-D-xylulose 5-phosphate synthase | Glyceraldehyde 3-phosphate + H+ + Pyruvate -> CO2 + 1-deoxy-D-xylulose 5-phosphate | cytosol | 2.2.1.7 | WP_046530496.1 or WP_070320494.1 | -
1-deoxy-D-xylulose reductoisomerase | 1-deoxy-D-xylulose 5-phosphate + H+ + NADPH -> 2-C-methyl-D-erythritol 4-phosphate + NADP+ | cytosol | 1.1.1.267 | WP_070320609.1 | -
2-C-methyl-D-erythritol 4-phosphate cytidylyltransferase | 2-C-methyl-D-erythritol 4-phosphate + CTP + H+ -> 4-(cytidine 5'-diphospho)-2-C-methyl-D-erythritol + Diphosphate | cytosol | 2.7.7.60 | WP_070318867.1 | -
4-(cytidine 5'-diphospho)-2-C-methyl-D-erythritol kinase | 4-(cytidine 5'-diphospho)-2-C-methyl-D-erythritol + ATP -> 2-phospho-4-(cytidine 5'-diphospho)-2-C-methyl-D-erythritol + ADP + H+ | cytosol | 2.7.1.148 | WP_070320547.1 | -
2-C-methyl-D-erythritol 2,4-cyclodiphosphate synthase | 2-phospho-4-(cytidine 5'-diphospho)-2-C-methyl-D-erythritol -> 2-C-methyl-D-erythritol 2,4-cyclodiphosphate + CMP | cytosol | 4.6.1.12 | WP_070318868.1 | -
2C-methyl-D-erythritol 2,4 cyclodiphosphate dehydratase | 2-C-methyl-D-erythritol 2,4-cyclodiphosphate + NADH -> 1-hydroxy-2-methyl-2-(E)-butenyl 4-diphosphate + H2O + NAD+ | cytosol | - | WP_046528114.1 | -
1-hydroxy-2-methyl-2-(E)-butenyl 4-diphosphate reductase (dmpp) | H+ + 1-hydroxy-2-methyl-2-(E)-butenyl 4-diphosphate + NADH -> Dimethylallyl diphosphate + H2O + NAD+ | cytosol | 1.17.1.2 | WP_046528482.1 or WP_046530300.1 | -
Dimethylallyltranstransferase | Dimethylallyl diphosphate + Isopentenyl diphosphate -> Geranyl diphosphate + Diphosphate | cytosol | 2.5.1.1 | WP_046529030.1 or WP_070320064.1 or WP_082739917.1 | -
Geranyltranstransferase | Geranyl diphosphate + Isopentenyl diphosphate -> Farnesyl diphosphate + Diphosphate | cytosol | 2.5.1.10 | WP_046529030.1 or WP_046530288.1 | -
Octaprenyl pyrophosphate synthase | Farnesyl diphosphate + 5 Isopentenyl diphosphate -> All-trans-Octaprenyl diphosphate + 5 Diphosphate | cytosol | 2.5.1.90 | WP_046529030.1 | -
1,4-dihydroxy-2-naphthoate octaprenyltransferase | 1,4-Dihydroxy-2-naphthoate + All-trans-Octaprenyl diphosphate -> 2-Demethylmenaquinone 8 + CO2 + H+ + Diphosphate | cytosol | - | WP_070320556.1 | -
S-adenosylmethione:2-demethylmenaquinone methyltransferase | 2-Demethylmenaquinone 8 + S-Adenosyl-L-methionine -> S-Adenosyl-L-homocysteine + H+ + Menaquinone 8 | cytosol | - | WP_070319063.1 or WP_070319880.1 | -
L-aspartate oxidase | L-Aspartate + Menaquinone 8 -> H+ + Iminoaspartate + Menaquinol 8 | cytosol | - | WP_070318894.1 | -
Quinolinate synthase | Dihydroxyacetone phosphate + Iminoaspartate -> 2 H2O + Phosphate + Quinolinate | cytosol | 2.5.1.72 | WP_082740332.1 | -
Nicotinate-nucleotide diphosphorylase (carboxylating) | 2 H+ + 5-Phospho-alpha-D-ribose 1-diphosphate + Quinolinate -> CO2 + Nicotinate D-ribonucleotide + Diphosphate | cytosol | 2.4.2.19 | WP_082739755.1 | -
Isopentenyl-diphosphate D-isomerase | Isopentenyl diphosphate <-> Dimethylallyl diphosphate | cytosol | 5.3.3.2 | WP_082740195.1 | -
1-hydroxy-2-methyl-2-(E)-butenyl 4-diphosphate reductase (ipdp) | H+ + 1-hydroxy-2-methyl-2-(E)-butenyl 4-diphosphate + NADH -> H2O + Isopentenyl diphosphate + NAD+ | cytosol | 1.17.1.2 | WP_046528482.1 or WP_046530300.1 | -
Pyridoxine 5'-phosphate synthase | 1-deoxy-D-xylulose 5-phosphate + NAD+ + O-Phospho-4-hydroxy-L-threonine -> CO2 + H+ + 2 H2O + NADH + Pyridoxine 5'-phosphate + Phosphate | cytosol | - | - | -
Pyridoxine 5'-phosphate oxidase | O2 + Pyridoxine 5'-phosphate -> Hydrogen peroxide + Pyridoxal 5'-phosphate | cytosol | 1.4.3.5 | WP_070319239.1 or WP_070319385.1 | -
D-alanine transaminase | D-Alanine + Pyridoxal 5'-phosphate -> Pyridoxamine 5'-phosphate + Pyruvate | cytosol | - | - | -
Hypothetical enyme | H2O + Pyridoxamine 5'-phosphate -> Phosphate + Pyridoxamine | cytosol | 3.1.3.74 | WP_046529208.1 | -
Pyridoxamine kinase | ATP + Pyridoxamine -> ADP + H+ + Pyridoxamine 5'-phosphate | cytosol | 2.7.1.35 | - | -
Pyridoxamine 5'-phosphate oxidase | H2O + O2 + Pyridoxamine 5'-phosphate -> Hydrogen peroxide + Ammonium + Pyridoxal 5'-phosphate | cytosol | 1.4.3.5 | WP_070319385.1 | -
Pyridoxine 5-phosphate phosphatase | H2O + Pyridoxine 5'-phosphate -> Phosphate + Pyridoxine | cytosol | 3.1.3.74 | WP_046529208.1 or WP_082740232.1 | -
Pyridoxine kinase | ATP + Pyridoxine -> ADP + H+ + Pyridoxine 5'-phosphate | cytosol | 2.7.1.35 | - | -
Dihydrofolate synthase | ATP + Dihydropteroate + L-Glutamate -> ADP + 7,8-Dihydrofolate + H+ + Phosphate | cytosol | 6.3.2.17 | WP_070319740.1 | -
Dihydrofolate reductase | 7,8-Dihydrofolate + H+ + NADPH <-> NADP+ + 5,6,7,8-Tetrahydrofolate | cytosol | 1.5.1.3 | WP_070319367.1 | -
Glutamyl-tRNA synthetase | ATP + L-Glutamate + TRNA (Glu) -> AMP + L-Glutamyl-tRNA(Glu) + Diphosphate | cytosol | 6.1.1.24 | - | -
Glutamyl-tRNA reductase | L-Glutamyl-tRNA(Glu) + H+ + NADPH -> L-Glutamate 1-semialdehyde + NADP+ + TRNA (Glu) | cytosol | 1.2.1.70 | WP_070319533.1 | -
Glutamate-1-semialdehyde aminotransferase | L-Glutamate 1-semialdehyde <-> 5-Amino-4-oxopentanoate | cytosol | 5.4.3.8 | WP_070319537.1 | -
Porphobilinogen synthase | 2 5-Amino-4-oxopentanoate -> H+ + 2 H2O + Porphobilinogen | cytosol | 4.2.1.24 | WP_062103829.1 | -
Hydroxymethylbilane synthase | H2O + 4 Porphobilinogen -> Hydroxymethylbilane + 4 Ammonium | cytosol | 4.3.1.8 | WP_070319535.1 | -
Uroporphyrinogen-III synthase | Hydroxymethylbilane -> H2O + Uroporphyrinogen III | cytosol | 4.2.1.75 | WP_070319126.1 or WP_070319536.1 | -
Uroporphyrinogen methyltransferase | 2 S-Adenosyl-L-methionine + Uroporphyrinogen III -> 2 S-Adenosyl-L-homocysteine + Dihydrosirohydrochlorin + H+ | cytosol | 2.1.1.107 | WP_070319126.1 or WP_070320523.1 | -
Sirohydrochlorin dehydrogenase (NAD) | Dihydrosirohydrochlorin + NAD+ -> H+ + NADH + Sirohydrochlorin | cytosol | 1.3.1.76 | WP_070320523.1 | -
Sirohydrochlorin ferrochelatase | Fe2+ + Sirohydrochlorin -> 3 H+ + Siroheme | cytosol | 4.99.1.4 | WP_070320523.1 | -
SHCHD3 | Dihydrosirohydrochlorin + NAD+ -> H+ + NADH + Sirohydrochlorin 2 | cytosol | - | WP_070320523.1 | -
Uroporphyrinogen decarboxylase (uroporphyrinogen III) | 4 H+ + Uroporphyrinogen III -> 4 CO2 + Coproporphyrinogen III | cytosol | 4.1.1.37 | WP_070319534.1 | -
Coproporphyrinogen oxidase (O2 required) | Coproporphyrinogen III + 2 H+ + O2 -> 2 CO2 + 2 H2O + Protoporphyrinogen IX | cytosol | 1.3.3.3 | WP_070320167.1 | -
Protoporphyrinogen oxidase (aerobic) | 1.5 O2 + Protoporphyrinogen IX -> 3 H2O + Protoporphyrin | cytosol | 1.3.3.4 | WP_070319542.1 or WP_082740241.1 | -
Ferrochelatase | Fe2+ + Protoporphyrin -> 2 H+ + Protoheme | cytosol | 4.99.1.1 | WP_082740205.1 | -
O-Phospho-4-hydroxy-L-threonine:2-oxoglutarate aminotransferase | L-Glutamate + 2-Oxo-3-hydroxy-4-phosphobutanoate <-> 2-Oxoglutarate + O-Phospho-4-hydroxy-L-threonine | cytosol | 2.6.1.52 | WP_046531166.1 | -
4-Hydroxy-L-threonine synthase | H2O + O-Phospho-4-hydroxy-L-threonine -> 4-Hydroxy-L-threonine + Phosphate | cytosol | 4.2.3.1 | WP_070320759.1 | -
4-Hydroxy-L-threonine kinase | 4-Hydroxy-L-threonine + ATP -> ADP + H+ + O-Phospho-4-hydroxy-L-threonine | cytosol | 2.7.1 | - | -
Aspartate 1-decarboxylase | L-Aspartate + H+ -> Beta-Alanine + CO2 | cytosol | 4.1.1.15 | WP_070318858.1 or WP_070320577.1 | -
Pantothenate synthase | Beta-Alanine + ATP + (R)-Pantoate -> AMP + H+ + (R)-Pantothenate + Diphosphate | cytosol | 6.3.2.1 | WP_070318857.1 | -
Pantothenate kinase | ATP + (R)-Pantothenate -> D-4'-Phosphopantothenate + ADP + H+ | cytosol | 2.7.1.33 | WP_046530710.1 | -
Phosphopantothenate-cysteine ligase | D-4'-Phosphopantothenate + CTP + L-Cysteine -> N-((R)-4-Phosphopantothenoyl)-L-cysteine + CMP + H+ + Diphosphate | cytosol | 6.3.2.5 | WP_070318756.1 | -
Phosphopantothenoylcysteine decarboxylase | N-((R)-4-Phosphopantothenoyl)-L-cysteine + H+ -> CO2 + Pantetheine 4'-phosphate | cytosol | 4.1.1.36 | WP_070318756.1 | -
Pantetheine-phosphate adenylyltransferase | ATP + H+ + Pantetheine 4'-phosphate -> Dephospho-CoA + Diphosphate | cytosol | 2.7.7.3 | WP_046528721.1 | -
Dephospho-CoA kinase | ATP + Dephospho-CoA -> ADP + CoA + H+ | cytosol | 2.7.1.24 | WP_070318963.1 | -
L-aspartate oxidase | L-Aspartate + Ubiquinone-8 -> H+ + Iminoaspartate + Ubiquinol-8 | cytosol | - | WP_070318894.1 | -
L-aspartate oxidase | L-Aspartate + Fumarate -> H+ + Iminoaspartate + Succinate | cytosol | 1.5.99 | WP_070318894.1 | -
L-aspartate oxidase | L-Aspartate + O2 -> H+ + Hydrogen peroxide + Iminoaspartate | cytosol | 1.4.3.16 | WP_070318894.1 | -
3,4-Dihydroxy-2-butanone-4-phosphate synthase | D-Ribulose 5-phosphate -> 3,4-dihydroxy-2-butanone 4-phosphate + Formate + H+ | cytosol | 4.1.99.12 | WP_070318793.1 | -
Riboflavin synthase | 4-(1-D-Ribitylamino)-5-aminouracil + 3,4-dihydroxy-2-butanone 4-phosphate -> 6,7-Dimethyl-8-(1-D-ribityl)lumazine + 2 H2O + Phosphate | cytosol | 2.5.1.78 | WP_070318749.1 and WP_070318750.1 | -
Riboflavin synthase | 2 6,7-Dimethyl-8-(1-D-ribityl)lumazine -> 4-(1-D-Ribitylamino)-5-aminouracil + Riboflavin | cytosol | 2.5.1.9 | WP_070318749.1 and WP_070318750.1 | -
Riboflavin kinase | ATP + Riboflavin -> ADP + FMN + H+ | cytosol | 2.7.1.26 | WP_046528126.1 or WP_070321000.1 | -
FMN adenylyltransferase | ATP + FMN + H+ -> FAD + Diphosphate | cytosol | 2.7.7.2 | WP_046528126.1 | -
FMN reductase | FMN + H+ + NADH -> Reduced FMN + NAD+ | cytosol | 1.5.1.42 | WP_046529103.1 or WP_070319286.1 | -
FMN reductase | FMN + H+ + NADPH -> Reduced FMN + NADP+ | cytosol | 1.5.1.39 | WP_046529103.1 or WP_082740361.1 | -
2,3-dihydroxybenzoylserine hydrolase | 2,3-dihydroxybenzoylserine + H2O -> 2,3-Dihydroxybenzoate + L-Serine | cytosol | - | - | -
2,3-dihydroxybenzoate adenylate synthase | 2,3-Dihydroxybenzoate + ATP + H+ -> (2,3-Dihydroxybenzoyl)adenylate + Diphosphate | cytosol | 2.7.7.58 | - | -
Enterochelin synthase | 3 (2,3-Dihydroxybenzoyl)adenylate + 3 L-seryl-AMP -> 6 AMP + Enterochelin + 6 H+ | cytosol | - | - | -
(L-seryl)adenylate synthase | ATP + H+ + L-Serine <-> Diphosphate + L-seryl-AMP | cytosol | - | WP_070319010.1 | -
Erythrose 4-phosphate dehydrogenase | D-Erythrose 4-phosphate + H2O + NAD+ <-> 4-Phospho-D-erythronate + 2 H+ + NADH | cytosol | 1.2.1.72 | - | -
Erythronate 4-phosphate (4per) dehydrogenase | 4-Phospho-D-erythronate + NAD+ <-> H+ + NADH + 2-Oxo-3-hydroxy-4-phosphobutanoate | cytosol | 1.1.1.290 | - | -
FAD reductase | FAD + H+ + NADH -> FADH2 + NAD+ | cytosol | 1.5.1.45 | WP_082740078.1 | -
Glutathione hydralase (periplasmic) | Reduced glutathione + H2O -> Cys-Gly + L-Glutamate | periplasm | 3.4.19, 3.4.19.13 | WP_082740331.1 | -
GTP cyclohydrolase I | GTP + H2O -> 2-Amino-4-hydroxy-6-(erythro-1,2,3-trihydroxypropyl)dihydropteridine triphosphate + Formate + H+ | cytosol | 3.5.4.16 | WP_070318891.1 | -
Dihydroneopterin triphosphate pyrophosphatase | 2-Amino-4-hydroxy-6-(erythro-1,2,3-trihydroxypropyl)dihydropteridine triphosphate + H2O -> Dihydroneopterin monophosphate + H+ + Diphosphate | cytosol | 3.6.1.67 | WP_046528689.1 or WP_046529957.1 or WP_052748370.1 or WP_070319065.1 or WP_070320103.1 or WP_070320513.1 or WP_082739858.1 | -
Dihydroneopterin monophosphate dephosphorylase | Dihydroneopterin monophosphate + H2O -> Dihydroneopterin + Phosphate | cytosol | 3.6.1.- | WP_046528689.1 or WP_070319065.1 | -
GTP cyclohydrolase II (25drapp) | GTP + 3 H2O -> 2,5-Diamino-6-(ribosylamino)-4-(3H)-pyrimidinone 5'-phosphate + Formate + 2 H+ + Diphosphate | cytosol | 3.5.4.25 | WP_070318793.1 | -
Diaminohydroxyphosphoribosylaminopryrimidine deaminase (25drapp) | 2,5-Diamino-6-(ribosylamino)-4-(3H)-pyrimidinone 5'-phosphate + H+ + H2O -> 5-Amino-6-(5'-phosphoribosylamino)uracil + Ammonium | cytosol | 3.5.4.26 | WP_082739697.1 | -
5-amino-6-(5-phosphoribosylamino)uracil reductase | 5-Amino-6-(5'-phosphoribosylamino)uracil + H+ + NADPH -> 5-Amino-6-(5'-phosphoribitylamino)uracil + NADP+ | cytosol | 1.1.1.193 | WP_070320522.1 | -
Pyrimidine phosphatase | 5-Amino-6-(5'-phosphoribitylamino)uracil + H2O -> 4-(1-D-Ribitylamino)-5-aminouracil + Phosphate | cytosol | 3.1.3.- | - | -
GTP diphosphokinase | ATP + GTP -> AMP + Guanosine 3'-diphosphate 5'-triphosphate + H+ | cytosol | 2.7.6.5 | WP_082739912.1 | -
Guanosine 3'-diphosphate 5'-triphosphate 3'-diphosphatase | Guanosine 3'-diphosphate 5'-triphosphate + H2O -> GTP + Diphosphate | cytosol | 3.1.7.2 | WP_082740005.1 | -
Guanosine-5'-triphosphate,3'-diphosphate diphosphatase | Guanosine 3'-diphosphate 5'-triphosphate + H2O -> H+ + Phosphate + Guanosine 3',5'-bis(diphosphate) | cytosol | 3.6.1.40 | WP_046530263.1 | -
Guanosine-3',5'-bis(diphosphate) 3'-diphosphatase | H2O + Guanosine 3',5'-bis(diphosphate) -> GDP + Diphosphate | cytosol | 3.1.7.2 | WP_082740005.1 | -
Hydroxyethylthiazole kinase | 4-Methyl-5-(2-hydroxyethyl)-thiazole + ATP -> 4-Methyl-5-(2-phosphoethyl)-thiazole + ADP + H+ | cytosol | 2.7.1.50 | WP_082740078.1 | -
Thiamine-phosphate diphosphorylase | 2-Methyl-4-amino-5-hydroxymethylpyrimidine diphosphate + 4-Methyl-5-(2-phosphoethyl)-thiazole + H+ -> Diphosphate + Thiamin monophosphate | cytosol | 2.5.1.3 | WP_070319922.1 | -
Thiamine-phosphate kinase | ATP + Thiamin monophosphate -> ADP + Thiamine diphosphate | cytosol | 2.7.4.16 | WP_070320334.1 | -
Hydroxymethylpyrimidine kinase (ATP) | 4-Amino-5-hydroxymethyl-2-methylpyrimidine + ATP -> 4-Amino-2-methyl-5-phosphomethylpyrimidine + ADP + H+ | cytosol | 2.7.1.49 | WP_046529180.1 or WP_070319937.1 | -
Phosphomethylpyrimidine kinase | 4-Amino-2-methyl-5-phosphomethylpyrimidine + ATP -> 2-Methyl-4-amino-5-hydroxymethylpyrimidine diphosphate + ADP | cytosol | 2.7.4.7 | WP_046529180.1 or WP_070319937.1 | -
Isochorismate synthase | Chorismate <-> Isochorismate | cytosol | 5.4.4.2 | WP_070320199.1 | -
3-methyl-2-oxobutanoate hydroxymethyltransferase | 3-Methyl-2-oxobutanoate + H2O + 5,10-Methylenetetrahydrofolate -> 2-Dehydropantoate + 5,6,7,8-Tetrahydrofolate | cytosol | 2.1.2.11 | WP_070318643.1 | -
2-dehydropantoate 2-reductase | 2-Dehydropantoate + H+ + NADPH -> NADP+ + (R)-Pantoate | cytosol | 1.1.1.169 | WP_070319261.1 or WP_070319615.1 | -
NAD diphosphatase | H2O + NAD+ -> AMP + 2 H+ + NMN | cytosol | 3.6.1.9 | WP_070319986.1 or WP_070320925.1 | -
Nicotinamide-nucleotide adenylyltransferase | ATP + H+ + NMN -> NAD+ + Diphosphate | cytosol | 2.7.7.18 | - | -
NMN nucleosidase | H2O + NMN -> H+ + Nicotinamide + Alpha-D-Ribose 5-phosphate | cytosol | 3.2.2.14 | - | -
Nicotinamidase | H2O + Nicotinamide -> Nicotinate + Ammonium | cytosol | 3.5.1.19 | WP_070320625.1 | -
NAD kinase | ATP + NAD+ -> ADP + H+ + NADP+ | cytosol | 2.7.1.23 | WP_070318944.1 | -
Ribosylnicotinamide kinase | ATP + N Ribosylnicotinamide C11H15N2O5 -> ADP + H+ + NMN | cytosol | 2.7.1.22 | WP_070320782.1 | -
O-succinylbenzoate-CoA synthase | 2-Succinyl-6-hydroxy-2,4-cyclohexadiene-1-carboxylate -> H2O + O-Succinylbenzoate | cytosol | 4.2.1.113 | WP_070319177.1 or WP_070320552.1 | -
O-succinylbenzoate-CoA ligase | ATP + CoA + O-Succinylbenzoate -> AMP + Diphosphate + O-Succinylbenzoyl-CoA | cytosol | 6.2.1.26 | WP_070320555.1 | -
Naphthoate synthase | O-Succinylbenzoyl-CoA -> CoA + 1,4-Dihydroxy-2-naphthoate | cytosol | 4.1.3.36 | WP_070320553.1 | -

Genes: WP_070320759.1, WP_070318781.1, WP_070319127.1, WP_070320078.1, WP_070319063.1, WP_070319880.1, WP_070320522.1, WP_070318858.1, WP_070320577.1, WP_070318894.1, WP_070320547.1, WP_070320167.1, WP_070318793.1, WP_070319367.1, WP_070319740.1, WP_070320556.1, WP_082739697.1, WP_046529030.1, WP_070320064.1, WP_082739917.1, WP_046528482.1, WP_046530300.1, WP_046528689.1, WP_070319065.1, WP_046529957.1, WP_052748370.1, WP_070320103.1, WP_070320513.1, WP_082739858.1, WP_070318963.1, WP_070319261.1, WP_070319615.1, WP_070320609.1, WP_046530496.1, WP_070320494.1, WP_082740078.1, WP_082740205.1, WP_046528126.1, WP_046529103.1, WP_070319286.1, WP_082740361.1, WP_070319537.1, WP_082740005.1, WP_070319533.1, WP_046530288.1, WP_082740331.1, WP_070318891.1, WP_046530263.1, WP_082739912.1, WP_070319535.1, WP_046529180.1, WP_070319937.1, WP_046529208.1, WP_070320199.1, WP_082740195.1, WP_046528114.1, WP_070318868.1, WP_070318867.1, WP_070318643.1, WP_070319986.1, WP_070320925.1, WP_070318944.1, WP_070320625.1, WP_082739755.1, WP_070320553.1, WP_046531166.1, WP_070318857.1, WP_070319239.1, WP_070319385.1, WP_082740232.1, WP_046530710.1, WP_062103829.1, WP_070318756.1, WP_070319542.1, WP_082740241.1, WP_046528721.1, WP_082740332.1, WP_070321000.1, WP_070318749.1, WP_070318750.1, WP_070320782.1, WP_070319010.1, WP_070320523.1, WP_070320555.1, WP_070319177.1, WP_070320552.1, WP_070320334.1, WP_070319922.1, WP_070319126.1, WP_070319536.1, WP_070319534.1